L-methionine biosynthesis via de novo pathway in Drosophila erecta

Class: Amino-acid biosynthesis. Proteins placed by automatic annotation (unreviewed entries).

Other members. Genes: Dere\GG21670 (Dere_GG21670, B3NL77)
